Trehalose biosynthesis in Picrophilus oshimae DSM 9789

Class: Glycan biosynthesis. Proteins placed by automatic annotation (unreviewed entries).

Member: trehalose-phosphatase (EC 3.1.3.12). Genes: SAMN02745355_1059 (A0A8G2L7I7)
  alpha,alpha-trehalose 6-phosphate + H2O = alpha,alpha-trehalose + phosphate [RHEA:23420]
